# Butanoate metabolism - Desulfocapsa sulfexigens
KEGG pathway dsf00650
Organism: Desulfocapsa sulfexigens (Prokaryotes > Bacteria > Thermodesulfobacteriota > Desulfocapsa)
Genes are placed on KEGG's reference pathway by orthology. The organism may not use every step.
Class: Metabolism > Carbohydrate metabolism

GABA (gamma-Aminobutyrate) shunt (module M00027, partly present)
Step 1: L-Glutamate => 4-Aminobutanoate. L-Glutamate <=> 4-Aminobutanoate + CO2 (R00261, EC 4.1.1.15). Catalysed by glutamate decarboxylase: UWK_01365.
Step 2: 4-Aminobutanoate <=> Succinate semialdehyde. Reaction R01648 or R10178. No gene is listed for this step.
Step 3: Succinate semialdehyde => Succinate. Succinate semialdehyde + NAD+ + H2O <=> Succinate + NADH + H+ (R00713, EC 1.2.1.16). Catalysed by succinate-semialdehyde dehydrogenase / glutarate-semialdehyde dehydrogenase: UWK_03143. Alternatively: Succinate semialdehyde + NADP+ + H2O <=> Succinate + NADPH + H+ (R00714, EC 1.2.1.16, 1.2.1.79). Catalysed by succinate-semialdehyde dehydrogenase / glutarate-semialdehyde dehydrogenase: UWK_03143.

Further reactions
Succinate <=> Fumarate. Quinone + Succinate <=> Hydroquinone + Fumarate (R02164, EC 1.3.5.1). Catalysed by succinate dehydrogenase flavoprotein subunit: UWK_03266; succinate dehydrogenase iron-sulfur subunit: UWK_03267; succinate dehydrogenase cytochrome b subunit: UWK_03265.
Pyruvate => (S)-2-Acetolactate. (S)-2-Acetolactate + CO2 <=> 2 Pyruvate (R00226, EC 2.2.1.6). Catalysed by acetolactate synthase I/II/III large subunit: UWK_02594, UWK_02430, UWK_01920; acetolactate synthase I/III small subunit: UWK_02593.
(S)-2-Acetolactate => (R)-Acetoin. (S)-2-Acetolactate <=> (R)-Acetoin + CO2 (R02948, EC 4.1.1.5). Catalysed by acetolactate decarboxylase: UWK_01334.
Pyruvate => Acetyl-CoA. 2 Reduced ferredoxin + Acetyl-CoA + CO2 + 2 H+ <=> 2 Oxidized ferredoxin + Pyruvate + CoA (R01196, EC 1.2.7.1, 1.2.7.11). Catalysed by 2-oxoglutarate/2-oxoacid ferredoxin oxidoreductase subunit alpha: UWK_02896; 2-oxoglutarate/2-oxoacid ferredoxin oxidoreductase subunit beta: UWK_02895; pyruvate-ferredoxin/flavodoxin oxidoreductase: UWK_03471, UWK_03058.
Butanal => Butanoyl-CoA. Butanal + CoA + NAD+ <=> Butanoyl-CoA + NADH + H+ (R01172, EC 1.2.1.10). Catalysed by acetaldehyde dehydrogenase / alcohol dehydrogenase: UWK_01179.
Glutaconyl-1-CoA => Crotonoyl-CoA. Glutaconyl-1-CoA <=> Crotonoyl-CoA + CO2 (R03028, EC 1.3.8.6, 7.2.4.5). Catalysed by carboxybiotin decarboxylase: UWK_01573; glutaconyl-CoA/methylmalonyl-CoA decarboxylase subunit gamma: UWK_01574.
